Organism: Desulfuribacillus stibiiarsenatis. Proteins placed by automatic annotation (unreviewed entries).

Member: beta-ketoacyl-[acyl-carrier-protein] synthase III (EC 2.3.1.180); branched-chain beta-ketoacyl-[acyl-carrier-protein] synthase (EC 2.3.1.300). Genes: fabH (BHU72_03060, A0A1E5L6M6)
  malonyl-[ACP] + acetyl-CoA + H(+) = 3-oxobutanoyl-[ACP] + CO2 + CoA [RHEA:12080]
  2-methylpropanoyl-CoA + malonyl-[ACP] + H(+) = 4-methyl-3-oxopentanoyl-[ACP] + CO2 + CoA [RHEA:42268]
  3-methylbutanoyl-CoA + malonyl-[ACP] + H(+) = 5-methyl-3-oxohexanoyl-[ACP] + CO2 + CoA [RHEA:42272]
  (2S)-2-methylbutanoyl-CoA + malonyl-[ACP] + H(+) = (4S)-4-methyl-3-oxohexanoyl-[ACP] + CO2 + CoA [RHEA:42276]
Member: 3-oxoacyl-[acyl-carrier-protein] reductase (EC 1.1.1.100). Genes: BHU72_03075 (A0A1E5L719)
  a (3R)-hydroxyacyl-[ACP] + NADP(+) = a 3-oxoacyl-[ACP] + NADPH + H(+) [RHEA:17397]
Member: beta-ketoacyl-[acyl-carrier-protein] synthase I (EC 2.3.1.41); beta-ketoacyl-[acyl-carrier-protein] synthase II (EC 2.3.1.179). Genes: BHU72_03085 (A0A1E5L6M4)
  a fatty acyl-[ACP] + malonyl-[ACP] + H(+) = a 3-oxoacyl-[ACP] + holo-[ACP] + CO2 [RHEA:22836]
  (9Z)-hexadecenoyl-[ACP] + malonyl-[ACP] + H(+) = 3-oxo-(11Z)-octadecenoyl-[ACP] + holo-[ACP] + CO2 [RHEA:55040]
Other members. Genes: BHU72_02340 (A0A1E5L678), acpP (BHU72_03080, A0A1E5L6K3)

Pathway: fatty acid biosynthesis (lipid metabolism) in Desulfuribacillus stibiiarsenatis.
